Organism: Oryza sativa ssp. indica
Source: MapMan bin assignment (PLAZA 5.0)

Genes assigned to this bin (1):
- OsR498G0101103600.01

MapMan bin: Solute transport > carrier-mediated transport > glycerate:glycolate transporter (PLGG1)
Identifier: 24.2.18
Parent bin: Solute transport > carrier-mediated transport
